Murein Recycling in Paraoerskovia marina DSM 21750
Subsystem of EMBL GEMs Paraoerskovia marina DSM 21750, a genome-scale metabolic model of Paraoerskovia marina DSM 21750. It holds 16 reactions and 7 genes.
The model file names no subsystems; reactions are grouped by the subsystem or pathway that their identifiers have in BiGG, VMH, KEGG or MetaCyc, so a group may be only a fragment of its pathway.

reaction | equation | compartment | EC | gene rule | PMID
Murein D,D-endopeptidase (murein4px4p) (periplasm) | H2O + Two disacharide linked murein units, tetrapeptide corsslinked tetrapeptide (A2pm->D-ala) (middle of chain) -> Two linked disacharide tetrapeptide murein units (uncrosslinked, middle of chain) | periplasm | - | WP_029252883.1 | -
Murein lytic transglycosylase (murein4p4p) (periplasm) | Two linked disacharide tetrapeptide murein units (uncrosslinked, middle of chain) -> 2 N-Acetyl-D-glucosamine(anhydrous)N-Acetylmuramyl-tetrapeptide | periplasm | - | - | -
N-Acetyl-D-glucosamine(anhydrous)N-Acetylmuramyl-tetrapeptide amidase (periplasm) | N-Acetyl-D-glucosamine(anhydrous)N-Acetylmuramyl-tetrapeptide + H2O -> L-alanine-D-glutamate-meso-2,6-diaminoheptanedioate-D-alanine + N-Acetyl-D-glucosamine(anhydrous)N-Acetylmuramic acid | periplasm | - | WP_052366816.1 | -
GlcNAc-anhMurNAc transport in via proton symport (periplasm) | N-Acetyl-D-glucosamine(anhydrous)N-Acetylmuramic acid [periplasm] + H+ [periplasm] -> N-Acetyl-D-glucosamine(anhydrous)N-Acetylmuramic acid [cytosol] + H+ [cytosol] | several | - | - | -
N-Acetyl-D-glucosamine(anhydrous)N-Acetylmuramyl beta -1,4-N-acetylglucosaminidase | N-Acetyl-D-glucosamine(anhydrous)N-Acetylmuramic acid + H2O -> N-Acetyl-D-glucosamine + 1,6-anhydrous-N-Acetylmuramate | cytosol | - | WP_081829710.1 | -
N-acetylglucosamine kinase | N-Acetyl-D-glucosamine + ATP -> N-Acetyl-D-glucosamine 6-phosphate + ADP + H+ | cytosol | 2.7.1.59 | - | -
1,6-anhydrous-N-Acetylmuramate kinase | 1,6-anhydrous-N-Acetylmuramate + ATP + H2O -> N-acetylmuramate 6-phosphate + ADP + H+ | cytosol | - | WP_029251559.1 | -
GlcNAc-anhMurNAc tetrapeptide transport in via proton symport (periplasm) | N-Acetyl-D-glucosamine(anhydrous)N-Acetylmuramyl-tetrapeptide [periplasm] + H+ [periplasm] -> N-Acetyl-D-glucosamine(anhydrous)N-Acetylmuramyl-tetrapeptide [cytosol] + H+ [cytosol] | several | - | - | -
N-Acetyl-D-glucosamine(anhydrous)N-Acetylmuramyl-tetrapeptide beta -1,4-N-acetylglucosaminidase | N-Acetyl-D-glucosamine(anhydrous)N-Acetylmuramyl-tetrapeptide + H2O -> N-Acetyl-D-glucosamine + 1,6-anhydrous-N-Acetylmuramyl-tetrapeptide | cytosol | - | WP_081829710.1 | -
Anhydrous-N-Acetylmuramyl-tetrapeptide amidase | 1,6-anhydrous-N-Acetylmuramyl-tetrapeptide + H2O -> L-alanine-D-glutamate-meso-2,6-diaminoheptanedioate-D-alanine + 1,6-anhydrous-N-Acetylmuramate | cytosol | - | WP_052366816.1 | -
Tetrapeptide L,D-carboxypeptidase | L-alanine-D-glutamate-meso-2,6-diaminoheptanedioate-D-alanine + H2O -> L-alanine-D-glutamate-meso-2,6-diaminoheptanedioate + D-Alanine | cytosol | - | - | -
UDP-N-acetylmuramate:L-alanyl-gamma-D-glutamyl-meso-diaminopimelate ligase | L-alanine-D-glutamate-meso-2,6-diaminoheptanedioate + ATP + UDP-N-acetylmuramate -> ADP + H+ + Phosphate + UDP-N-acetylmuramoyl-L-alanyl-D-gamma-glutamyl-meso-2,6-diaminopimelate | cytosol | - | - | -
Murein D,D-endopeptidase (murein5px4p) (periplasm) | H2O + Two disacharide linked murein units, pentapeptide crosslinked tetrapeptide (A2pm->D-ala) (middle of chain) -> Two linked disacharide pentapeptide and tetrapeptide murein units (uncrosslinked, middle of chain) | periplasm | - | WP_029252883.1 | -
Murein L,D-endopeptidase (murein3px3p) (periplasm) | H2O + Two disacharide linked murein units, tripeptide crosslinked tripeptide (A2pm->A2pm) (middle of chain) -> Two linked disacharide tripeptide murein units (uncrosslinked, middle of chain) | periplasm | - | WP_029252431.1 or WP_029252584.1 or WP_081829550.1 | -
Murein lytic transglycosylase (murein3p3p) (periplasm) | Two linked disacharide tripeptide murein units (uncrosslinked, middle of chain) -> 2 N-Acetyl-D-glucosamine(anhydrous)N-Acetylmuramyl-tripeptide | periplasm | - | - | -
N-Acetyl-D-glucosamine(anhydrous)N-Acetylmuramyl-tripeptide amidase (periplasm) | N-Acetyl-D-glucosamine(anhydrous)N-Acetylmuramyl-tripeptide + H2O -> L-alanine-D-glutamate-meso-2,6-diaminoheptanedioate + N-Acetyl-D-glucosamine(anhydrous)N-Acetylmuramic acid | periplasm | - | WP_052366816.1 | -

Genes: WP_052366816.1, WP_081829710.1, WP_029251559.1, WP_029252883.1, WP_029252431.1, WP_029252584.1, WP_081829550.1